NSMF
Organism: Homo sapiens
Evidence: text mining, prediction, high-throughput screens or automatic expansion of pathway diagrams; not curated as such by hand
Identifier: Q6X4W1
Protein name: NMDA receptor synaptonuclear signaling and neuronal migration factor

Text-mined or predicted regulation:
ESR1 (Estrogen receptor) induces transcription of NSMF [ExTRI, PAZAR, DoRothEA confidence D; PMID 15342491]
SP3 (Transcription factor Sp3) induces transcription of NSMF [ExTRI; PMID 23401853]
Transcription factors without a cited paper, each regulates transcription of NSMF: CTCF, EGR1, FOXA1, HNF4A, MITF, STAT1, TFAP2C [PAZAR, DoRothEA confidence D]; SP4, SREBF2, ZNF207 [ReMap, DoRothEA confidence D]